A KEGG organism pathway
Organism: Labeo rohita (rohu) (Eukaryotes > Animals > Fishes > Cypriniformes)
Projected from a reference pathway through KEGG orthologs, so not all of it need apply to this organism.

## Interactions and regulation (reference wiring, genes placed by orthology)
Key: -> activation, -| inhibition, => induced expression, =| repressed expression, --- binding, -+- dissociation, ..> indirect effect, -/- lost interaction, ... state change.
ptch1 -| smo
smurf2/smurf1 -> ptch1
stk36 -| sufu
grk6 group (grk6, grk4, grk5l, grk5) -> smo (phosphorylation)
prkacaa group (prkacaa, prkacab, prkacba, prkacbb) -> smo (phosphorylation)
csnk1a1 group (csnk1a1, csnk1g1, csnk1g2b, csnk1g2a, csnk1e) -> smo (phosphorylation)

## Genes
gsk3bb (127170027): glycogen synthase kinase 3 beta, genome duplicate b [K03083; EC 2.7.11.26]
gsk3ba (127170699): glycogen synthase kinase-3 beta isoform X1 [K03083; EC 2.7.11.26]
skp1 (127152463): S-phase kinase-associated protein 1 [K03094]
cul1b (127155627): cullin-1b [K03347]
cul1a (127182512): cullin-1a [K03347]
fbxw11b (127172473): F-box and WD repeat domain-containing 11-B isoform X1 [K03362]
fbxw11a (127175976): F-box and WD repeat domain-containing 11-A isoform X1 [K03362]
rbx1 (127163576): E3 ubiquitin-protein ligase RBX1 [K03868; EC 2.3.2.32]
cul3b (127176870): cullin 3 [K03869]
cul3a (127180822): cullin 3 [K03869]
prkacaa (127159391): protein kinase, cAMP-dependent, catalytic, alpha, genome duplicate a isoform X1 [K04345; EC 2.7.11.11]
prkacab (127168154): cAMP-dependent protein kinase catalytic subunit alpha [K04345; EC 2.7.11.11]
prkacba (127172869): protein kinase, cAMP-dependent, catalytic, beta a [K04345; EC 2.7.11.11]
prkacbb (127180703): protein kinase, cAMP-dependent, catalytic, beta b isoform X1 [K04345; EC 2.7.11.11]
bmp4 (127179236): bone morphogenetic protein 4 [K04662]
smurf2 (127162802): E3 ubiquitin-protein ligase SMURF2 [K04678; EC 2.3.2.26]
smurf1 (127162912): E3 ubiquitin-protein ligase SMURF1 isoform X1 [K04678; EC 2.3.2.26]
ptch1 (127169827): patched 1 [K06225]
smo (127164560): smoothened homolog [K06226]
stk36 (127165760): serine/threonine-protein kinase 36 [K06228; EC 2.7.11.1]
sufu (127175265): suppressor of fused [K06229]
grk6 (127152267): G protein-coupled receptor kinase 6 [K08291; EC 2.7.11.16]
grk4 (127163290): G protein-coupled receptor kinase 4 isoform X1 [K08291; EC 2.7.11.16]
grk5l (127169339): G protein-coupled receptor kinase 5 isoform X1 [K08291; EC 2.7.11.16]
grk5 (127172196): G protein-coupled receptor kinase 5 isoform X1 [K08291; EC 2.7.11.16]
csnk1a1 (127175866): casein kinase I isoform X1 [K08957; EC 2.7.11.1]
csnk1g1 (127168100): casein kinase I isoform X1 [K08958; EC 2.7.11.1]
csnk1g2b (127169958): casein kinase I isoform X1 [K08958; EC 2.7.11.1]
csnk1g2a (127175625): casein kinase I isoform X1 [K08958; EC 2.7.11.1]
csnk1e (127174424): casein kinase I [K08960; EC 2.7.11.1]
en1b (127161875): homeobox protein engrailed-1b [K09319]
en2a (127168213): homeobox protein engrailed-2a isoform X1 [K09319]
en1a (127170564): homeobox protein engrailed-1a [K09319]
en2b (127174249): homeobox protein engrailed-2b [K09319]
spop (127162963): speckle-type POZ protein [K10523]
spopla (127170628): speckle-type POZ protein [K10523]
spoplb (127173458): speckle-type POZ protein [K10523]
hhat (127179285): protein-cysteine N-palmitoyltransferase HHAT [K24678; EC 2.3.1.-]
disp1 (127151851): protein dispatched 1 [K24680]

Name of this pathway: Hedgehog signaling pathway - fly - Labeo rohita (rohu)
KEGG pathway lroh04341
Class: Environmental Information Processing > Signal transduction
